A KEGG organism pathway
Organism: Methanococcus maripaludis OS7 (Prokaryotes > Archaea > Methanobacteriota > Methanococcus)
The steps and any description are KEGG's general ones. This genome's genes are matched to them by orthology.

## Reactions
  Enzyme N6-(dihydrolipoyl)lysine <=> Enzyme N6-(lipoyl)lysine. Enzyme N6-(dihydrolipoyl)lysine + NAD+ <=> Enzyme N6-(lipoyl)lysine + NADH + H+ (R07618, EC 1.8.1.4). Catalysed by dihydrolipoyl dehydrogenase: MMOS7_14360.
  Dihydrolipoylprotein <=> Lipoylprotein. Dihydrolipoylprotein + NAD+ <=> Lipoylprotein + NADH + H+ (R03815, EC 1.8.1.4). Catalysed by dihydrolipoyl dehydrogenase: MMOS7_14360.

Name of this pathway: Lipoic acid metabolism - Methanococcus maripaludis OS7
KEGG pathway mmao00785
Class: Metabolism > Metabolism of cofactors and vitamins

## Modules complete in this genome
  Pyruvate oxidation, pyruvate => acetyl-CoA (M00307)
